# FOS
Organism: Homo sapiens

Predicted complexes listed under this subunit:
1. FOS, JUNB, JUND, ADCK5, BATF3 [hu.MAP]
2. FOS, ETS1, JUND, BCL6, FOSB, VAC14 [Compleat, NetworkBlast]
3. FOS, ETV5, ETV1, FOSB, DET1, STK40, COP1, TRIB2, TRIB1 [hu.MAP3]
4. FOS, ETS2, ETV5, ETV1, DET1, STK40, COP1, TRIB2, FAM120B, TRIB1, MALT1 [hu.MAP2]